Drug metabolism - other enzymes - Mycobacterium ulcerans
KEGG pathway mul00983
Organism: Mycobacterium ulcerans (Prokaryotes > Bacteria > Actinomycetota > Mycobacterium)
Projected from a reference pathway through KEGG orthologs, so not all of it need apply to this organism.
Class: Metabolism > Xenobiotics biodegradation and metabolism

Reactions:
- 5'-Deoxy-5-fluorocytidine => Doxifluridine (JP19/INN). 5'-Deoxy-5-fluorocytidine + H2O <=> 5'-Deoxy-5-fluorouridine + Ammonia (R08221, EC 3.5.4.5). Catalysed by cytidine deaminase: cdd (MUL_1366).
- Doxifluridine (JP19/INN) => Fluorouracil (JP19/USP/INN). 5'-Deoxy-5-fluorouridine + Orthophosphate <=> 5-FU + 5-Deoxyribose-1-phosphate (R08222, EC 2.4.2.4). Catalysed by thymidine phosphorylase: deoA (MUL_1365).
- 5-Fluorodeoxyuridine diphosphate => 5-Fluorodeoxyuridine triphosphate. ATP + 5-Fluorodeoxyuridine diphosphate <=> ADP + 5-Fluorodeoxyuridine triphosphate (R11895, EC 2.7.4.6). Catalysed by nucleoside-diphosphate kinase: ndkA (MUL_3716).
- 5-Fluorodeoxyuridine triphosphate => 5-Fluorodeoxyuridine monophosphate. 5-Fluorodeoxyuridine triphosphate + H2O <=> 5-Fluorodeoxyuridine monophosphate + Diphosphate (R11896, EC 3.6.1.23). Catalysed by dUTP diphosphatase: dut (MUL_3335).
- 5-Fluorouridine diphosphate => 5-Fluorouridine triphosphate. ATP + 5-Fluorouridine diphosphate <=> ADP + 5-Fluorouridine triphosphate (R11894, EC 2.7.4.6). Catalysed by nucleoside-diphosphate kinase: ndkA.
- Fluorouracil (JP19/USP/INN) <=> Floxuridine (USP/INN). 5-FU + 2-Deoxy-D-ribose 1-phosphate <=> 5-Fluorodeoxyuridine + Orthophosphate (R08230, EC 2.4.2.4). Catalysed by thymidine phosphorylase: deoA.
- 6-Methylmercaptopurine => 6-Methylthiopurine 5'-monophosphate ribonucleotide. 6-Methylmercaptopurine + 5-Phospho-alpha-D-ribose 1-diphosphate <=> 6-Methylthiopurine 5'-monophosphate ribonucleotide + Diphosphate (R08238, EC 2.4.2.8). Catalysed by hypoxanthine phosphoribosyltransferase: hpt (MUL_4200).
- Mercaptopurine (INN) => 6-Thioinosine-5'-monophosphate. 6-Mercaptopurine + 5-Phospho-alpha-D-ribose 1-diphosphate <=> 6-Thioinosine-5'-monophosphate + Diphosphate (R08237, EC 2.4.2.8). Catalysed by hypoxanthine phosphoribosyltransferase: hpt.
- 6-Thioinosine-5'-monophosphate => 6-Thioxanthine 5'-monophosphate. 6-Thioinosine-5'-monophosphate + NAD+ + H2O <=> 6-Thioxanthine 5'-monophosphate + NADH + H+ (R08240, EC 1.1.1.205). Catalysed by IMP dehydrogenase: guaB2 (MUL_0900), guaB3 (MUL_0901).
- 6-Thioxanthine 5'-monophosphate => 6-Thioguanosine monophosphate. 6-Thioxanthine 5'-monophosphate + ATP + L-Glutamine + H2O <=> 6-Thioguanosine monophosphate + AMP + Diphosphate + L-Glutamate (R08244, EC 6.3.5.2). Catalysed by GMP synthase (glutamine-hydrolysing): guaA (MUL_0913).
- 6-Mercaptopurine ribonucleoside triphosphate => 6-Thioinosine-5'-monophosphate. 6-Mercaptopurine ribonucleoside triphosphate + H2O <=> 6-Thioinosine-5'-monophosphate + Diphosphate (R08243, EC 3.6.1.66). Catalysed by XTP/dITP diphosphohydrolase: MUL_3906.
- Tioguanine (INN) => 6-Thioguanosine monophosphate. Thioguanine + 5-Phospho-alpha-D-ribose 1-diphosphate <=> 6-Thioguanosine monophosphate + Diphosphate (R08245, EC 2.4.2.8). Catalysed by hypoxanthine phosphoribosyltransferase: hpt.
- Isoniazid (JP19/USP/INN) => N-Acetylisoniazid. Acetyl-CoA + Isoniazid <=> CoA + N-Acetylisoniazid (R08248, EC 2.3.1.5). Catalysed by arylamine N-acetyltransferase: nat (MUL_4131).
- Acetylhydrazine => N,N'-Diacetylhydrazine. Acetyl-CoA + Acetylhydrazine <=> CoA + N,N'-Diacetylhydrazine (R08250, EC 2.3.1.5). Catalysed by arylamine N-acetyltransferase: nat.
- Hydrazine => Acetylhydrazine. Acetyl-CoA + Hydrazine <=> CoA + Acetylhydrazine (R11902, EC 2.3.1.5). Catalysed by arylamine N-acetyltransferase: nat.
- Isoniazid (JP19/USP/INN) => Isonicotinoyl radical. Isoniazid + Hydrogen peroxide <=> Isonicotinoyl radical + Diimine + 2 H2O (R11906, EC 1.11.1.21). Catalysed by catalase-peroxidase: katG (MUL_2190).
